Pathway: Porphyrin metabolism - Nannospalax galili (Upper Galilee mountains blind mole rat)
KEGG pathway ngi00860
Organism: Nannospalax galili (Upper Galilee mountains blind mole rat) (Eukaryotes > Animals > Mammals > Rodents)
Projected from a reference pathway through KEGG orthologs, so not all of it need apply to this organism.
Class: Metabolism > Metabolism of cofactors and vitamins

Porphyrins are a group of chemical compounds with the backbone ring structure consisting of four linked pyrrole units. Metal complexes of porphyrins, as well as those of corrinoids with the one-carbon shorter ring structure, play important biological roles. They include iron-containing heme, magnesium-containing chlorophyll, nickel-containing coenzyme F430 and cobalt-containing cobamide (such as vitamin B12 coenzyme) as shown in this map.

Heme biosynthesis, animals and fungi, glycine => heme (module M00868, complete in this genome):
(1) Glycine => 5-Aminolevulinate. Succinyl-CoA + Glycine <=> 5-Aminolevulinate + CoA + CO2 (R00830, EC 2.3.1.37). Catalysed by 5-aminolevulinate synthase: Alas2 (103738665), Alas1 (103747456).
(2) 5-Aminolevulinate => Porphobilinogen. 2 5-Aminolevulinate <=> Porphobilinogen + 2 H2O (R00036, EC 4.2.1.24). Catalysed by porphobilinogen synthase: Alad (103734521).
(3) Porphobilinogen => Hydroxymethylbilane. 4 Porphobilinogen + H2O <=> Hydroxymethylbilane + 4 Ammonia (R00084, EC 2.5.1.61). Catalysed by hydroxymethylbilane synthase: Hmbs (103727887).
(4) Hydroxymethylbilane => Uroporphyrinogen III. Hydroxymethylbilane <=> Uroporphyrinogen III + H2O (R03165, EC 4.2.1.75). Catalysed by uroporphyrinogen-III synthase: Uros (103744259).
(5) Uroporphyrinogen III => Coproporphyrinogen III. Uroporphyrinogen III <=> Coproporphyrinogen III + 4 CO2 (R03197, EC 4.1.1.37). Catalysed by uroporphyrinogen decarboxylase: Urod (103746601).
(6) Coproporphyrinogen III => Protoporphyrinogen IX. Coproporphyrinogen III + Oxygen <=> Protoporphyrinogen IX + 2 CO2 + 2 H2O (R03220, EC 1.3.3.3). Catalysed by coproporphyrinogen III oxidase: Cpox (103732635).
(7) Protoporphyrinogen IX => Protoporphyrin. Protoporphyrinogen IX + 3 Oxygen <=> Protoporphyrin + 3 Hydrogen peroxide (R03222, EC 1.3.3.4). Catalysed by protoporphyrinogen/coproporphyrinogen III oxidase: Ppox (103745955).
(8) Protoporphyrin => Heme. Protoporphyrin + Fe2+ <=> Heme + 2 H+ (R00310, EC 4.98.1.1). Catalysed by protoporphyrin/coproporphyrin ferrochelatase: Fech (103751820).

Heme biosynthesis, bacteria, glutamyl-tRNA => coproporphyrin III => heme (module M00926, partly present):
(1) L-Glutamyl-tRNA(Glu) => (S)-4-Amino-5-oxopentanoate. Reaction R04109. No gene is listed for this step.
(2) (S)-4-Amino-5-oxopentanoate => 5-Aminolevulinate. Reaction R02272. No gene is listed for this step.
(3) 5-Aminolevulinate => Porphobilinogen. Reaction R00036 (Alad), as in step 2 of module M00868.
(4) Porphobilinogen => Hydroxymethylbilane. Reaction R00084 (Hmbs), as in step 3 of module M00868.
(5) Hydroxymethylbilane => Uroporphyrinogen III. Reaction R03165 (Uros), as in step 4 of module M00868.
(6) Uroporphyrinogen III => Coproporphyrinogen III. Reaction R03197 (Urod), as in step 5 of module M00868.
(7) Coproporphyrinogen III => Coproporphyrin III. Coproporphyrinogen III + 3 Oxygen <=> Coproporphyrin III + 3 Hydrogen peroxide (R04178, EC 1.3.3.15). Catalysed by protoporphyrinogen/coproporphyrinogen III oxidase: Ppox.
(8) Coproporphyrin III => Fe-coproporphyrin III. Fe-coproporphyrin III + 2 H+ <=> Coproporphyrin III + Fe2+ (R11329, EC 4.99.1.9). Catalysed by protoporphyrin/coproporphyrin ferrochelatase: Fech.
(9) Fe-coproporphyrin III => Heme. Reaction R11522. No gene is listed for this step.

Further reactions:
- L-Glutamate => L-Glutamyl-tRNA(Glu). tRNA(Glu) + L-Glutamate + ATP <=> L-Glutamyl-tRNA(Glu) + Diphosphate + AMP (R05578, EC 6.1.1.17). Catalysed by glutamyl-tRNA synthetase: Ears2 (103742735); bifunctional glutamyl/prolyl-tRNA synthetase: Eprs1 (103728814).
- Cob(II)yrinate a,c diamide => Adenosyl cobyrinate a,c diamide. 2 ATP + 2 Cob(II)yrinate a,c diamide + [Reduced NADPH---hemoprotein reductase] <=> 2 Triphosphate + 2 Adenosyl cobyrinate a,c diamide + [Oxidized NADPH---hemoprotein reductase] (R12184, EC 2.5.1.17). Catalysed by cob(I)alamin adenosyltransferase: Mmab (103746700).
- Cob(I)yrinate a,c diamide => Adenosyl cobyrinate a,c diamide. Cob(I)yrinate a,c diamide + ATP <=> Adenosyl cobyrinate a,c diamide + Triphosphate (R05220, EC 2.5.1.17). Catalysed by cob(I)alamin adenosyltransferase: Mmab.
- Uroporphyrinogen I => Coproporphyrinogen I. Uroporphyrinogen I <=> Coproporphyrinogen I + 4 CO2 (R04972, EC 4.1.1.37). Catalysed by uroporphyrinogen decarboxylase: Urod.
- Heme <=> Biliverdin + Fe2+. Heme + 3 [Reduced NADPH---hemoprotein reductase] + 3 Oxygen <=> Biliverdin + CO + Fe2+ + 3 [Oxidized NADPH---hemoprotein reductase] + 3 H2O (R00311, EC 1.14.14.18). Catalysed by heme oxygenase 1: Hmox1 (103742105); heme oxygenase 2: Hmox2 (103744546).
- Fe2+ => Fe3+. Oxygen + 4 Fe2+ + 4 H+ <=> 4 Fe3+ + 2 H2O (R00078, EC 1.16.3.1). Catalysed by ferritin heavy chain: Fth1 (103729128), 103735076; ceruloplasmin: Cp (103745988); ferritin light chain: Ftl (103743642); hephaestin: Hephl1 (103725797), Heph (103743139); ferritin, mitochondrial: Ftmt (103739772); frataxin: Fxn (103749403).
- Biliverdin => Bilirubin. Bilirubin + NAD+ <=> Biliverdin + NADH + H+ (R02391, EC 1.3.1.24). Catalysed by biliverdin reductase: Blvra (103733050); biliverdin reductase / flavin reductase: Blvrb (103750766).
- Bilirubin => Bilirubin beta-diglucuronide. 2 UDP-glucuronate + Bilirubin <=> 2 UDP + Bilirubin beta-diglucuronide (R02389, EC 2.4.1.17). Catalysed by glucuronosyltransferase: 103725531, 103725532, 103731120, 103731152, 103731167, 103731173, 103731320, 103733793, 103735258, 103739357, 103739359, 103739868, 103741264, 103742355, 108490920.
- Bilirubin beta-diglucuronide => D-Urobilinogen. Bilirubin beta-diglucuronide + 2 H2O + 3 Reduced acceptor <=> D-Urobilinogen + 2 D-Glucuronate + 3 Acceptor (R04979, EC 3.2.1.31). Catalysed by beta-glucuronidase: Gusb (103738948).
- Biliverdin => Bilirubin. Bilirubin + NADP+ <=> Biliverdin + NADPH + H+ (R02393, EC 1.3.1.24). Catalysed by biliverdin reductase: Blvra; biliverdin reductase / flavin reductase: Blvrb.
- Heme => Cytochrome c. Cytochrome c <=> Apocytochrome c + Heme (R02480, EC 4.4.1.17). Catalysed by cytochrome c heme-lyase: 103749976.
- Heme => Heme O. Heme + H2O + trans,trans-Farnesyl diphosphate <=> Heme O + Diphosphate (R07411, EC 2.5.1.141). Catalysed by heme o synthase: 103752045.
- Heme O => Heme A. Heme O + H2O + 2 Acceptor <=> Heme A + 2 Reduced acceptor (R07412, EC 1.17.99.9). Catalysed by heme a synthase: Cox15 (103733173).
- Cob(I)alamin => Cobamide coenzyme. ATP + Cob(I)alamin <=> Triphosphate + Cobamide coenzyme (R01492, EC 2.5.1.17). Catalysed by cob(I)alamin adenosyltransferase: Mmab.
- Cobinamide => Adenosyl cobinamide. ATP + Cobinamide <=> Triphosphate + Adenosyl cobinamide (R07268, EC 2.5.1.17). Catalysed by cob(I)alamin adenosyltransferase: Mmab.

Modules complete in this genome:
- Heme biosynthesis, animals and fungi, glycine => heme (M00868)
